RNA biosynthesis > DNA-dependent RNA polymerase (Pol) complexes > Pol V catalytic components > subunit 2
Oryza sativa ssp. japonica, MapMan bin assignment (PLAZA 5.0)

Identifier: 15.1.5.2
Parent bin: RNA biosynthesis > DNA-dependent RNA polymerase (Pol) complexes > Pol V catalytic components

Genes assigned to this bin (1):
- LOC4337169 (DNA-directed RNA polymerases IV and V subunit 2)
